# Other glycan degradation - Alicyclobacillus acidoterrestris
KEGG pathway aaco00511
Organism: Alicyclobacillus acidoterrestris (Prokaryotes > Bacteria > Bacilli > Alicyclobacillus)
The steps and any description are KEGG's general ones. This genome's genes are matched to them by orthology.
Class: Metabolism > Glycan biosynthesis and metabolism

Genes:
  K1I37_19240: alpha-mannosidase [K01191; EC 3.2.1.24]
  K1I37_06975: hypothetical protein [K01192; EC 3.2.1.25]
  K1I37_09775: glycoside hydrolase family 2 protein [K01192; EC 3.2.1.25]
